A KEGG organism pathway
Organism: Parabacteroides goldsteinii (Prokaryotes > Bacteria > Bacteroidota > Parabacteroides)
The steps and any description are KEGG's general ones. This genome's genes are matched to them by orthology.

## Reactions
* L-Glutamate => 4-Aminobutanoate. L-Glutamate <=> 4-Aminobutanoate + CO2 (R00261, EC 4.1.1.15). Catalysed by glutamate decarboxylase: K6V26_22445.
* L-Glutamate <=> Ammonia + 2-Oxoglutarate. L-Glutamate + NADP+ + H2O <=> 2-Oxoglutarate + Ammonia + NADPH + H+ (R00248, EC 1.4.1.13, 1.4.1.4). Catalysed by glutamate dehydrogenase (NADP+): K6V26_15935, gdhA (K6V26_16165); glutamate synthase (NADPH) large chain: gltB (K6V26_12915); glutamate synthase (NADPH) small chain: K6V26_12920, gltA (K6V26_17905).
* L-Glutamine + 2-Oxoglutarate => L-Glutamate. 2 L-Glutamate + NADP+ <=> L-Glutamine + 2-Oxoglutarate + NADPH + H+ (R00114, EC 1.4.1.13). Catalysed by glutamate synthase (NADPH) large chain: gltB; glutamate synthase (NADPH) small chain: K6V26_12920, gltA.
* L-Glutamate => L-Glutamine. ATP + L-Glutamate + Ammonia <=> ADP + Orthophosphate + L-Glutamine (R00253, EC 6.3.1.2). Catalysed by glutamine synthetase: K6V26_04515, K6V26_12990, K6V26_16975.
* L-Glutamine => Ammonia + L-Glutamate. L-Glutamine + H2O <=> L-Glutamate + Ammonia (R00256, EC 3.5.1.2, 6.3.5.5). Catalysed by glutaminase: glsA (K6V26_22440); carbamoyl-phosphate synthase large subunit: carB (K6V26_12835), carB (K6V26_19660); carbamoyl-phosphate synthase small subunit: carA (K6V26_12840).
* L-Glutamine => Carbamoyl phosphate. 2 ATP + L-Glutamine + HCO3- + H2O <=> 2 ADP + Orthophosphate + L-Glutamate + Carbamoyl phosphate (R00575, EC 6.3.5.5). Catalysed by carbamoyl-phosphate synthase large subunit: carB; carbamoyl-phosphate synthase small subunit: carA.
* 2-Oxoglutaramate => 2-Oxoglutarate. 2-Oxoglutaramate + H2O <=> 2-Oxoglutarate + Ammonia (R00269, EC 3.5.1.3). Catalysed by omega-amidase: K6V26_02060, K6V26_23565.
* L-Glutamine => 5-Phosphoribosylamine. 5-Phosphoribosylamine + Diphosphate + L-Glutamate <=> L-Glutamine + 5-Phospho-alpha-D-ribose 1-diphosphate + H2O (R01072, EC 2.4.2.14). Catalysed by amidophosphoribosyltransferase: K6V26_05560, K6V26_12845.
* (S)-1-Pyrroline-5-carboxylate <=> L-Glutamate. (S)-1-Pyrroline-5-carboxylate + NAD+ + 2 H2O <=> L-Glutamate + NADH + H+ (R00707, EC 1.2.1.88). Catalysed by 1-pyrroline-5-carboxylate dehydrogenase: pruA (K6V26_02295).
* (S)-1-Pyrroline-5-carboxylate <=> L-Glutamate. (S)-1-Pyrroline-5-carboxylate + NADP+ + 2 H2O <=> L-Glutamate + NADPH + H+ (R00708, EC 1.2.1.88). Catalysed by 1-pyrroline-5-carboxylate dehydrogenase: pruA.
* Pyruvate => L-Alanine. L-Alanine + NAD+ + H2O <=> Pyruvate + Ammonia + NADH + H+ (R00396, EC 1.4.1.1). Catalysed by alanine dehydrogenase: ald (K6V26_14570), K6V26_21270.
* 2-Oxosuccinamate => Oxaloacetate. 2-Oxosuccinamate + H2O <=> Oxaloacetate + Ammonia (R00348, EC 3.5.1.3). Catalysed by omega-amidase: K6V26_02060, K6V26_23565.
* L-Aspartate <=> Oxaloacetate. L-Aspartate + 2-Oxoglutarate <=> Oxaloacetate + L-Glutamate (R00355, EC 2.6.1.1). Catalysed by aspartate aminotransferase: K6V26_02470, K6V26_18975.
* L-Aspartate => Oxaloacetate. L-Aspartate + H2O + Oxygen <=> Oxaloacetate + Ammonia + Hydrogen peroxide (R00357, EC 1.4.3.16). Catalysed by L-aspartate oxidase: nadB (K6V26_22720).
* L-Aspartate => L-Alanine. L-Aspartate <=> L-Alanine + CO2 (R00397, EC 4.1.1.12). Catalysed by aspartate 4-decarboxylase: K6V26_07070.
* L-Aspartate => L-Asparagine. ATP + L-Aspartate + Ammonia <=> AMP + Diphosphate + L-Asparagine (R00483, EC 6.3.1.1). Catalysed by aspartate--ammonia ligase: asnA (K6V26_12985), asnA (K6V26_17675).
* L-Asparagine => L-Aspartate. L-Asparagine + H2O <=> L-Aspartate + Ammonia (R00485, EC 3.5.1.1). Catalysed by L-asparaginase: K6V26_05940.
* L-Aspartate <=> L-Asparagine. ATP + L-Aspartate + L-Glutamine + H2O <=> AMP + Diphosphate + L-Asparagine + L-Glutamate (R00578, EC 6.3.5.4). Catalysed by asparagine synthase (glutamine-hydrolysing): asnB (K6V26_12925).
* L-Aspartate => N6-(1,2-Dicarboxyethyl)-AMP. GTP + IMP + L-Aspartate <=> GDP + Orthophosphate + N6-(1,2-Dicarboxyethyl)-AMP (R01135, EC 6.3.4.4). Catalysed by adenylosuccinate synthase: K6V26_16860.
* N6-(1,2-Dicarboxyethyl)-AMP => Fumarate. N6-(1,2-Dicarboxyethyl)-AMP <=> Fumarate + AMP (R01083, EC 4.3.2.2). Catalysed by adenylosuccinate lyase: purB (K6V26_17575).
* L-Aspartate => N-Carbamoyl-L-aspartate. Carbamoyl phosphate + L-Aspartate <=> Orthophosphate + N-Carbamoyl-L-aspartate (R01397, EC 2.1.3.2). Catalysed by aspartate carbamoyltransferase catalytic subunit: pyrB (K6V26_07585); aspartate carbamoyltransferase regulatory subunit: pyrI (K6V26_07580).
* L-Aspartate => N-(L-Arginino)succinate. ATP + L-Citrulline + L-Aspartate <=> AMP + Diphosphate + N-(L-Arginino)succinate (R01954, EC 6.3.4.5). Catalysed by argininosuccinate synthase: K6V26_02350.
* N-(L-Arginino)succinate => Fumarate. N-(L-Arginino)succinate <=> Fumarate + L-Arginine (R01086, EC 4.3.2.1). Catalysed by argininosuccinate lyase: argH (K6V26_17870).

## Compounds on the reference map, across all species
Ammonia; Pyruvate; L-Glutamate; 2-Oxoglutarate; Oxaloacetate; L-Alanine; Succinate; L-Aspartate; L-Glutamine; Fumarate; L-Asparagine; Citrate; Carbamoyl phosphate; Succinate semialdehyde; 4-Aminobutanoate; D-Glucosamine 6-phosphate; D-Aspartate; N-Carbamoyl-L-aspartate; 2-Oxoglutaramate; N-Acetyl-L-aspartate; 2-Oxosuccinamate; 5-Phosphoribosylamine; N-(L-Arginino)succinate; N6-(1,2-Dicarboxyethyl)-AMP; (S)-1-Pyrroline-5-carboxylate; N-Acetylaspartylglutamate; beta-Citryl-L-glutamate; N-Acetylaspartylglutamylglutamate

This pathway is Alanine, aspartate and glutamate metabolism - Parabacteroides goldsteinii.
KEGG pathway pgol00250
Class: Metabolism > Amino acid metabolism

## Related pathways
* Glycolysis / Gluconeogenesis; Citrate cycle (TCA cycle); Arginine biosynthesis; Purine metabolism; Pyrimidine metabolism; Glycine, serine and threonine metabolism; Monobactam biosynthesis; Lysine biosynthesis; Arginine and proline metabolism; Histidine metabolism; beta-Alanine metabolism; Cyanoamino acid metabolism; D-Amino acid metabolism; Glutathione metabolism; Amino sugar and nucleotide sugar metabolism; Pyruvate metabolism; Glyoxylate and dicarboxylate metabolism; Butanoate metabolism; C5-Branched dibasic acid metabolism; Nicotinate and nicotinamide metabolism; Pantothenate and CoA biosynthesis; Porphyrin metabolism; Nitrogen metabolism
